Thiamine diphosphate biosynthesis in Solibacillus silvestris StLB046

Class: Cofactor biosynthesis. Proteins placed by automatic annotation (unreviewed entries).

Sub-pathway: 4-methyl-5-(2-phosphoethyl)-thiazole from 5-(2-hydroxyethyl)-4-methylthiazole
Step 1 of 1: hydroxyethylthiazole kinase (EC 2.7.1.50). Genes: thiM (SSIL_1335, F2F0I3)
  5-(2-hydroxyethyl)-4-methylthiazole + ATP = 4-methyl-5-(2-phosphooxyethyl)-thiazole + ADP + H(+) [RHEA:24212]

Sub-pathway: thiamine phosphate from 4-amino-2-methyl-5-diphosphomethylpyrimidine and 4-methyl-5-(2-phosphoethyl)-thiazole
Step 1 of 1: thiamine phosphate synthase (EC 2.5.1.3). Genes: thiE (SSIL_1337, F2F0I5)
  4-methyl-5-(2-phosphooxyethyl)-thiazole + 4-amino-2-methyl-5-(diphosphooxymethyl)pyrimidine + H(+) = thiamine phosphate + diphosphate [RHEA:22328]
  2-[(2R,5Z)-2-carboxy-4-methylthiazol-5(2H)-ylidene]ethyl phosphate + 4-amino-2-methyl-5-(diphosphooxymethyl)pyrimidine + 2 H(+) = thiamine phosphate + CO2 + diphosphate [RHEA:47844]
  2-(2-carboxy-4-methylthiazol-5-yl)ethyl phosphate + 4-amino-2-methyl-5-(diphosphooxymethyl)pyrimidine + 2 H(+) = thiamine phosphate + CO2 + diphosphate [RHEA:47848]

Not placed at a step:
Member: tRNA uracil 4-sulfurtransferase (EC 2.8.1.4). Genes: thiI (SSIL_1162, F2F8V8)
  [ThiI sulfur-carrier protein]-S-sulfanyl-L-cysteine + a uridine in tRNA + 2 reduced [2Fe-2S]-[ferredoxin] + ATP + H(+) = [ThiI sulfur-carrier protein]-L-cysteine + a 4-thiouridine in tRNA + 2 oxidized [2Fe-2S]-[ferredoxin] + AMP + diphosphate [RHEA:24176]
  [ThiS sulfur-carrier protein]-C-terminal Gly-Gly-AMP + S-sulfanyl-L-cysteinyl-[cysteine desulfurase] + AH2 = [ThiS sulfur-carrier protein]-C-terminal-Gly-aminoethanethioate + L-cysteinyl-[cysteine desulfurase] + A + AMP + 2 H(+) [RHEA:43340]
Member: phosphomethylpyrimidine synthase (EC 4.1.99.17). Genes: thiC (SSIL_0899, F2F1I4)
  5-amino-1-(5-phospho-beta-D-ribosyl)imidazole + S-adenosyl-L-methionine = 4-amino-2-methyl-5-(phosphooxymethyl)pyrimidine + CO + 5'-deoxyadenosine + formate + L-methionine + 3 H(+) [RHEA:24840]
Member: aminopyrimidine aminohydrolase (EC 3.5.99.2). Genes: SSIL_1334 (F2F0I2)
  4-amino-5-aminomethyl-2-methylpyrimidine + H2O = 4-amino-5-hydroxymethyl-2-methylpyrimidine + NH4(+) [RHEA:31799]
  thiamine + H2O = 5-(2-hydroxyethyl)-4-methylthiazole + 4-amino-5-hydroxymethyl-2-methylpyrimidine + H(+) [RHEA:17509]
